Organism: Acinetobacter rudis CIP 110305. Proteins placed by automatic annotation (unreviewed entries).

Member: 3-carboxyethylcatechol 2,3-dioxygenase (EC 1.13.11.16). Genes: F945_03220 (S3MUI4)
  3-(2,3-dihydroxyphenyl)propanoate + O2 = (2Z,4E)-2-hydroxy-6-oxonona-2,4-dienedioate + H(+) [RHEA:23840]
  (2E)-3-(2,3-dihydroxyphenyl)prop-2-enoate + O2 = (2Z,4E,7E)-2-hydroxy-6-oxonona-2,4,7-trienedioate + H(+) [RHEA:25054]

Pathway: 3-phenylpropanoate degradation (aromatic compound metabolism) in Acinetobacter rudis CIP 110305.
